Carbohydrate-active enzymes of one genome, by CAZy family (locus or protein name [GenBank protein]).
Glycoside Hydrolases (GH) in 14 proteins; GlycosylTransferases (GT) in 40 proteins; Carbohydrate Esterases (CE) in 3 proteins; Carbohydrate-Binding Modules (CBM) in 7 proteins

GH2 (1): D1105_05035 [UKH28741.1]
GH3 (1): D1105_05605 [UKH28848.1]
GH20 (1): D1105_05510 [UKH28831.1]
GH23 (3): D1105_03345 [UKH28423.1]; D1105_09070 [UKH29456.1]; D1105_06990 (MltF) [UKH29096.1]
GH32 (1): D1105_10670 [UKH29753.1]
GH77 (1): D1105_06245 [UKH28965.1]
GH102 (1): D1105_04145 [UKH28574.1]
GH103 (1): D1105_03140 [UKH28382.1]
GHnc (1): D1105_09530 (MltG) [UKH29540.1]
GT2 (10): D1105_08230 [UKH29302.1]; D1105_05180 [UKH28767.1]; D1105_10130 (PgaC) [UKH29649.1]; D1105_07560 [UKH29193.1]; D1105_00265 [UKH27845.1]; D1105_09475 [UKH29530.1]; D1105_07550 [UKH29191.1]; D1105_02205 [UKH28206.1]; D1105_05185 [UKH28768.1]; D1105_07570 [UKH29195.1]
GT4 (1): D1105_08500 [UKH29353.1]
GT5 (1): D1105_01850 (GlgA) [UKH28137.1]
GT9 (5): D1105_02215 [UKH28208.1]; D1105_07255 (RfaC) [UKH29139.1]; D1105_00975 [UKH27978.1]; D1105_04965 [UKH28728.1]; D1105_07260 (WaaF) [UKH29140.1]
GT19 (1): D1105_00035 [UKH27799.1]
GT25 (4): D1105_05645 (fragment) [UKH28856.1]; D1105_04970 [UKH28729.1]; D1105_05195 [UKH28770.1]; D1105_05640 (fragment) [UKH28855.1]
GT26 (1): D1105_08040 [UKH29268.1]
GT28 (1): D1105_00090 (MurG) [UKH27810.1]
GT30 (1): D1105_05710 [UKH28869.1]
GT32 (1): D1105_09830 [UKH29591.1]
GT35 (2): D1105_01855 [UKH28138.1]; D1105_06205 [UKH28957.1]
GT41 (1): D1105_08505 [UKH29354.1]
GT51 (3): D1105_01020 [UKH27987.1]; D1105_02500 [UKH28263.1]; D1105_09570 (MrcB) [UKH29545.1]
GT56 (1): D1105_08050 [UKH29270.1]
GT107+GT107 (1): D1105_08825 [UKH29412.1]
GT111 (1): D1105_07575 [UKH29196.1]
GT119 (2): D1105_00085 (FtsW) [UKH27809.1]; D1105_08320 (RodA) [UKH29320.1]
GT120 (1): D1105_08045 [UKH29269.1]
GT121 (1): D1105_05705 [UKH28868.1]
GT129 (1): D1105_05190 [UKH28769.1]
CE4+GH153 (1): D1105_10125 (PgaB) [UKH29648.1]
CE9 (1): D1105_09220 [UKH29479.1]
CE11 (1): D1105_00120 [UKH27816.1]
CBM13 (1): D1105_10250 [UKH29673.1]
CBM48+GH13 (2): D1105_01835 (GlgB) [UKH28134.1]; D1105_01840 (GlgX) [UKH28135.1]
CBM50 (4): D1105_07775 (LysM) [UKH29230.1]; D1105_05730 [UKH29785.1]; D1105_10160 [UKH29655.1]; D1105_10170 [UKH29657.1]

The entry described above is Actinobacillus pleuropneumoniae 8329.